One subsystem of AGORA2 Alistipes ihumii AP11, a genome-scale metabolic model of Alistipes ihumii AP11, version 2.01: 109 reactions and 9 genes.

- 2-methylpropionyl-ACP,isobutyryl-ACP + H+ + Malonyl-[acyl-carrier protein] → 4-methyl-3-oxo-pentanoyl-ACP + acyl carrier protein + CO2 in the cytosol. 2-methylpropionyl-ACPmalonyl-[acyl-carrier-protein] C-acyltransferase (decarboxylating) (EC 2.3.1.41), encoded by BN352_RS04940 and BN352_RS11265.
- 4-methyl-3-oxo-pentanoyl-ACP + H+ + NADPH ⇌ 4-methyl-3-hydroxy-pentanoyl-ACP + NADP+ in the cytosol. 4-methyl-3-oxo-pentanoyl-ACPNADP+ oxidoreductase (EC 1.1.1.100), encoded by BN352_RS05090 or BN352_RS01105 or BN352_RS11510 or BN352_RS05160.
- 3-methylbutanoyl-ACP,isovaleryl-ACP + H+ + Malonyl-[acyl-carrier protein] → 5-methyl-3-oxo-hexanoyl-ACP + acyl carrier protein + CO2 in the cytosol. 3-methylbutanoyl-ACPmalonyl-[acyl-carrier-protein] C-acyltransferase (decarboxylating) (EC 2.3.1.41), encoded by BN352_RS11265 and BN352_RS04940.
- 5-methyl-3-oxo-hexanoyl-ACP + H+ + NADPH ⇌ 5-methyl-3-hydroxy-hexanoyl-ACP + NADP+ in the cytosol. 5-methyl-3-oxo-hexanoyl-ACPNADP+ oxidoreductase (EC 1.1.1.100), encoded by BN352_RS01105 or BN352_RS11510 or BN352_RS05160 or BN352_RS05090.
- 5-methyl-3-hydroxy-hexanoyl-ACP → 5-methyl-trans-hex-2-enoyl-ACP + H2O in the cytosol. 5-methyl-3-hydroxy-hexanoyl-ACP hydro-lyase (EC 4.2.1.59), no gene assigned.
- 5-methyl-trans-hex-2-enoyl-ACP + H+ + NADH → 5-methyl-hexanoyl-ACP + NAD+ in the cytosol. 5-methyl-trans-hex-2-enoyl-ACPNAD+ oxidoreductase (A-specific) (EC 1.3.1.9), encoded by BN352_RS06115.
- 5-methyl-hexanoyl-ACP + H+ + Malonyl-[acyl-carrier protein] → 7-methyl-3-oxo-octanoyl-ACP + acyl carrier protein + CO2 in the cytosol. 5-methyl-hexanoyl-ACPmalonyl-[acyl-carrier-protein] C-acyltransferase (decarboxylating) (EC 2.3.1.41), encoded by BN352_RS04940 and BN352_RS11265.
- 7-methyl-3-oxo-octanoyl-ACP + H+ + NADPH ⇌ 7-methyl-3-hydroxy-octanoyl-ACP + NADP+ in the cytosol. 7-methyl-3-oxo-octanoyl-ACPNADP+ oxidoreductase (EC 1.1.1.100), encoded by BN352_RS05090 or BN352_RS11510 or BN352_RS01105 or BN352_RS05160.
- 7-methyl-3-hydroxy-octanoyl-ACP → 7-methyl-trans-oct-2-enoyl-ACP + H2O in the cytosol. 7-methyl-3-hydroxy-octanoyl-ACP hydro-lyase (EC 4.2.1.59), no gene assigned.
- 7-methyl-trans-oct-2-enoyl-ACP + H+ + NADH → 7-methyl-octanoyl-ACP + NAD+ in the cytosol. 7-methyl-trans-oct-2-enoyl-ACPNAD+ oxidoreductase (A-specific) (EC 1.3.1.9), encoded by BN352_RS06115.
- 7-methyl-octanoyl-ACP + H+ + Malonyl-[acyl-carrier protein] → 9-methyl-3-oxo-decanoyl-ACP + acyl carrier protein + CO2 in the cytosol. 7-methyl-octanoyl-ACPmalonyl-[acyl-carrier-protein] C-acyltransferase (decarboxylating) (EC 2.3.1.41), encoded by BN352_RS11265 and BN352_RS04940.
- 9-methyl-3-oxo-decanoyl-ACP + H+ + NADPH ⇌ 9-methyl-3-hydroxy-decanoyl-ACP + NADP+ in the cytosol. 9-methyl-3-oxo-decanoyl-ACPNADP+ oxidoreductase (EC 1.1.1.100), encoded by BN352_RS05090 or BN352_RS11510 or BN352_RS01105 or BN352_RS05160.
- 9-methyl-3-hydroxy-decanoyl-ACP → 9-methyl-trans-dec-2-enoyl-ACP + H2O in the cytosol. 9-methyl-3-hydroxy-decanoyl-ACP hydro-lyase (EC 4.2.1.59), no gene assigned.
- 9-methyl-trans-dec-2-enoyl-ACP + H+ + NADH → 9-methyl-decanoyl-ACP + NAD+ in the cytosol. 9-methyl-trans-dec-2-enoyl-ACPNAD+ oxidoreductase (A-specific) (EC 1.3.1.9), encoded by BN352_RS06115.
- 9-methyl-decanoyl-ACP + H+ + Malonyl-[acyl-carrier protein] → 11-methyl-3-oxo-dodecanoyl-ACP + acyl carrier protein + CO2 in the cytosol. 9-methyl-decanoyl-ACPmalonyl-[acyl-carrier-protein] C-acyltransferase (decarboxylating) (EC 2.3.1.41), encoded by BN352_RS11265 and BN352_RS04940.
- 11-methyl-3-oxo-dodecanoyl-ACP + H+ + NADPH ⇌ 11-methyl-3-hydroxy-dodecanoyl-ACP + NADP+ in the cytosol. 11-methyl-3-oxo-dodecanoyl-ACPNADP+ oxidoreductase (EC 1.1.1.100), encoded by BN352_RS05090 or BN352_RS05160 or BN352_RS01105 or BN352_RS11510.
- 11-methyl-3-hydroxy-dodecanoyl-ACP → 11-methyl-trans-dodec-2-enoyl-ACP + H2O in the cytosol. 11-methyl-3-hydroxy-dodecanoyl-ACP hydro-lyase (EC 4.2.1.59), no gene assigned.
- 11-methyl-trans-dodec-2-enoyl-ACP + H+ + NADH → 11-methyl-dodecanoyl-ACP + NAD+ in the cytosol. 11-methyl-trans-dodec-2-enoyl-ACPNAD+ oxidoreductase (A-specific) (EC 1.3.1.9), encoded by BN352_RS06115.
- 11-methyl-dodecanoyl-ACP + H+ + Malonyl-[acyl-carrier protein] → 13-methyl-3-oxo-tetra-decanoyl-ACP + acyl carrier protein + CO2 in the cytosol. 11-methyl-dodecanoyl-ACPmalonyl-[acyl-carrier-protein] C-acyltransferase (decarboxylating) (EC 2.3.1.41), encoded by BN352_RS04940 and BN352_RS11265.
- 13-methyl-3-oxo-tetra-decanoyl-ACP + H+ + NADPH ⇌ 13-methyl-3-hydroxy-tetra-decanoyl-ACP + NADP+ in the cytosol. 13-methyl-3-oxo-tetra-decanoyl-ACPNADP+ oxidoreductase (EC 1.1.1.100), encoded by BN352_RS05160 or BN352_RS01105 or BN352_RS11510 or BN352_RS05090.
- 13-methyl-3-hydroxy-tetra-decanoyl-ACP → 13-methyl-trans-tetra-dec-2-enoyl-ACP + H2O in the cytosol. 13-methyl-3-hydroxy-tetra-decanoyl-ACP hydro-lyase (EC 4.2.1.59), no gene assigned.
- 13-methyl-trans-tetra-dec-2-enoyl-ACP + H+ + NADH → 13-methyl-tetra-decanoyl-ACP + NAD+ in the cytosol. 13-methyl-trans-tetra-dec-2-enoyl-ACPNAD+ oxidoreductase (A-specific) (EC 1.3.1.9), encoded by BN352_RS06115.
- 13-methyl-tetra-decanoyl-ACP + H+ + Malonyl-[acyl-carrier protein] → 15-methyl-3-oxo-hexa-decanoyl-ACP + acyl carrier protein + CO2 in the cytosol. 13-methyl-tetra-decanoyl-ACPmalonyl-[acyl-carrier-protein] C-acyltransferase (decarboxylating) (EC 2.3.1.41), encoded by BN352_RS04940 and BN352_RS11265.
- 15-methyl-3-oxo-hexa-decanoyl-ACP + H+ + NADPH ⇌ 15-methyl-3-hydroxy-hexa-decanoyl-ACP + NADP+ in the cytosol. 15-methyl-3-oxo-hexa-decanoyl-ACPNADP+ oxidoreductase (EC 1.1.1.100), encoded by BN352_RS11510 or BN352_RS01105 or BN352_RS05160 or BN352_RS05090.
- 15-methyl-3-hydroxy-hexa-decanoyl-ACP → 15-methyl-trans-hexa-dec-2-enoyl-ACP + H2O in the cytosol. 15-methyl-3-hydroxy-hexa-decanoyl-ACP hydro-lyase (EC 4.2.1.59), no gene assigned.
- 15-methyl-trans-hexa-dec-2-enoyl-ACP + H+ + NADH → 15-methyl-hexa-decanoyl-ACP + NAD+ in the cytosol. 15-methyl-trans-hexa-dec-2-enoyl-ACPNAD+ oxidoreductase (A-specific) (EC 1.3.1.9), encoded by BN352_RS06115.
- 2-methylbutanoyl-ACP,2-methylbutyryl-ACP + H+ + Malonyl-[acyl-carrier protein] → 4-methyl-3-oxo-hexanoyl-ACP + acyl carrier protein + CO2 in the cytosol. 4-methyl-3-oxo-hexanoyl-ACPmalonyl-[acyl-carrier-protein] C-acyltransferase (decarboxylating) (EC 2.3.1.41), encoded by BN352_RS04940 and BN352_RS11265.
- 4-methyl-3-oxo-hexanoyl-ACP + H+ + NADPH ⇌ 4-methyl-3-hydroxy-hexanoyl-ACP + NADP+ in the cytosol. 4-methyl-3-oxo-hexanoyl-ACPNADP+ oxidoreductase (EC 1.1.1.100), encoded by BN352_RS01105 or BN352_RS05160 or BN352_RS11510 or BN352_RS05090.
- 4-methyl-3-hydroxy-hexanoyl-ACP → 4-methyl-trans-hex-2-enoyl-ACP + H2O in the cytosol. 4-methyl-3-hydroxy-hexanoyl-ACP hydro-lyase (EC 4.2.1.59), no gene assigned.
- 4-methyl-trans-hex-2-enoyl-ACP + H+ + NADH → 4-methyl-hexanoyl-ACP + NAD+ in the cytosol. 4-methyl-trans-hex-2-enoyl-ACPNAD+ oxidoreductase (A-specific) (EC 1.3.1.9), encoded by BN352_RS06115.
- 4-methyl-hexanoyl-ACP + H+ + Malonyl-[acyl-carrier protein] → 6-methyl-3-oxo-octanoyl-ACP + acyl carrier protein + CO2 in the cytosol. 4-methyl-hexanoyl-ACPmalonyl-[acyl-carrier-protein] C-acyltransferase (decarboxylating) (EC 2.3.1.41), encoded by BN352_RS11265 and BN352_RS04940.
- 6-methyl-3-oxo-octanoyl-ACP + H+ + NADPH ⇌ 6-methyl-3-hydroxy-octanoyl-ACP + NADP+ in the cytosol. 6-methyl-3-oxo-octanoyl-ACPNADP+ oxidoreductase (EC 1.1.1.100), encoded by BN352_RS05090 or BN352_RS01105 or BN352_RS11510 or BN352_RS05160.
- 6-methyl-3-hydroxy-octanoyl-ACP → 6-methyl-trans-oct-2-enoyl-ACP + H2O in the cytosol. 6-methyl-3-hydroxy-octanoyl-ACP hydro-lyase (EC 4.2.1.59), no gene assigned.
- 6-methyl-trans-oct-2-enoyl-ACP + H+ + NADH → 6-methyl-octanoyl-ACP + NAD+ in the cytosol. 6-methyl-trans-oct-2-enoyl-ACPNAD+ oxidoreductase (A-specific) (EC 1.3.1.9), encoded by BN352_RS06115.
- 6-methyl-octanoyl-ACP + H+ + Malonyl-[acyl-carrier protein] → 8-methyl-3-oxo-decanoyl-ACP + acyl carrier protein + CO2 in the cytosol. 6-methyl-octanoyl-ACPmalonyl-[acyl-carrier-protein] C-acyltransferase (decarboxylating) (EC 2.3.1.41), encoded by BN352_RS04940 and BN352_RS11265.
- 8-methyl-3-oxo-decanoyl-ACP + H+ + NADPH ⇌ 8-methyl-3-hydroxy-decanoyl-ACP + NADP+ in the cytosol. 8-methyl-3-oxo-decanoyl-ACPNADP+ oxidoreductase (EC 1.1.1.100), encoded by BN352_RS11510 or BN352_RS01105 or BN352_RS05160 or BN352_RS05090.
- 8-methyl-3-hydroxy-decanoyl-ACP → 8-methyl-trans-dec-2-enoyl-ACP + H2O in the cytosol. 8-methyl-3-hydroxy-decanoyl-ACP hydro-lyase (EC 4.2.1.59), no gene assigned.
- 8-methyl-trans-dec-2-enoyl-ACP + H+ + NADH → 8-methyl-decanoyl-ACP + NAD+ in the cytosol. 8-methyl-trans-dec-2-enoyl-ACPNAD+ oxidoreductase (A-specific) (EC 1.3.1.9), encoded by BN352_RS06115.
- 8-methyl-decanoyl-ACP + H+ + Malonyl-[acyl-carrier protein] → 10-methyl-3-oxo-dodecanoyl-ACP + acyl carrier protein + CO2 in the cytosol. 8-methyl-decanoyl-ACPmalonyl-[acyl-carrier-protein] C-acyltransferase (decarboxylating) (EC 2.3.1.41), encoded by BN352_RS04940 and BN352_RS11265.
- 10-methyl-3-oxo-dodecanoyl-ACP + H+ + NADPH ⇌ 10-methyl-3-hydroxy-dodecanoyl-ACP + NADP+ in the cytosol. 10-methyl-3-oxo-dodecanoyl-ACPNADP+ oxidoreductase (EC 1.1.1.100), encoded by BN352_RS11510 or BN352_RS01105 or BN352_RS05160 or BN352_RS05090.
- 10-methyl-3-hydroxy-dodecanoyl-ACP → 10-methyl-trans-dodec-2-enoyl-ACP + H2O in the cytosol. 10-methyl-3-hydroxy-dodecanoyl-ACP hydro-lyase (EC 4.2.1.59), no gene assigned.
- 10-methyl-trans-dodec-2-enoyl-ACP + H+ + NADH → 10-methyl-dodecanoyl-ACP + NAD+ in the cytosol. 10-methyl-trans-dodec-2-enoyl-ACPNAD+ oxidoreductase (A-specific) (EC 1.3.1.9), encoded by BN352_RS06115.
- 10-methyl-dodecanoyl-ACP + H+ + Malonyl-[acyl-carrier protein] → 12-methyl-3-oxo-tetra-decanoyl-ACP + acyl carrier protein + CO2 in the cytosol. 10-methyl-dodecanoyl-ACPmalonyl-[acyl-carrier-protein] C-acyltransferase (decarboxylating) (EC 2.3.1.41), encoded by BN352_RS04940 and BN352_RS11265.
- 12-methyl-3-oxo-tetra-decanoyl-ACP + H+ + NADPH ⇌ 12-methyl-3-hydroxy-tetra-decanoyl-ACP + NADP+ in the cytosol. 12-methyl-3-oxo-tetra-decanoyl-ACPNADP+ oxidoreductase (EC 1.1.1.100), encoded by BN352_RS01105 or BN352_RS11510 or BN352_RS05160 or BN352_RS05090.
- 12-methyl-3-hydroxy-tetra-decanoyl-ACP → 12-methyl-trans-tetra-dec-2-enoyl-ACP + H2O in the cytosol. 12-methyl-3-hydroxy-tetra-decanoyl-ACP hydro-lyase (EC 4.2.1.59), no gene assigned.
- 12-methyl-trans-tetra-dec-2-enoyl-ACP + H+ + NADH → 12-methyl-tetra-decanoyl-ACP + NAD+ in the cytosol. 12-methyl-trans-tetra-dec-2-enoyl-ACPNAD+ oxidoreductase (A-specific) (EC 1.3.1.9), encoded by BN352_RS06115.
- 12-methyl-tetra-decanoyl-ACP + H+ + Malonyl-[acyl-carrier protein] → 14-methyl-3-oxo-hexa-decanoyl-ACP + acyl carrier protein + CO2 in the cytosol. 12-methyl-tetra-decanoyl-ACPmalonyl-[acyl-carrier-protein] C-acyltransferase (decarboxylating) (EC 2.3.1.41), encoded by BN352_RS11265 and BN352_RS04940.
- 14-methyl-3-oxo-hexa-decanoyl-ACP + H+ + NADPH ⇌ 14-methyl-3-hydroxy-hexa-decanoyl-ACP + NADP+ in the cytosol. 14-methyl-3-oxo-hexa-decanoyl-ACPNADP+ oxidoreductase (EC 1.1.1.100), encoded by BN352_RS05090 or BN352_RS11510 or BN352_RS01105 or BN352_RS05160.
- 14-methyl-3-hydroxy-hexa-decanoyl-ACP → 14-methyl-trans-hexa-dec-2-enoyl-ACP + H2O in the cytosol. 14-methyl-3-hydroxy-hexa-decanoyl-ACP hydro-lyase (EC 4.2.1.59), no gene assigned.
- 14-methyl-trans-hexa-dec-2-enoyl-ACP + H+ + NADH → 14-methyl-hexa-decanoyl-ACP + NAD+ in the cytosol. 14-methyl-trans-hexa-dec-2-enoyl-ACPNAD+ oxidoreductase (A-specific) (EC 1.3.1.9), encoded by BN352_RS06115.
- 10-methyl-trans-undec-2-enoyl-ACP + H+ + NADH → 10-methyl-undecanoyl-ACP + NAD+ in the cytosol. 10-methyl-trans-undec-2-enoyl-ACPNAD+ oxidoreductase (A-specific) (EC 1.3.1.9), encoded by BN352_RS06115.
- 10-methyl-undecanoyl-ACP + H+ + Malonyl-[acyl-carrier protein] → 12-methyl-3-oxo-tridecanoyl-ACP + acyl carrier protein + CO2 in the cytosol. 10-methyl-undecanoyl-ACPmalonyl-[acyl-carrier-protein] C-acyltransferase (decarboxylating) (EC 2.3.1.41), encoded by BN352_RS11265 and BN352_RS04940.
- 12-methyl-3-oxo-tridecanoyl-ACP + H+ + NADPH ⇌ 12-methyl-3-hydroxy-tridecanoyl-ACP + NADP+ in the cytosol. 12-methyl-3-oxo-tridecanoyl-ACPNADP+ oxidoreductase (EC 1.1.1.100), encoded by BN352_RS01105 or BN352_RS05160 or BN352_RS11510 or BN352_RS05090.
- 12-methyl-trans-tridec-2-enoyl-ACP + H+ + NADH → 12-methyl-tridecanoyl-ACP + NAD+ in the cytosol. 12-methyl-trans-tridec-2-enoyl-ACPNAD+ oxidoreductase (A-specific) (EC 1.3.1.9), encoded by BN352_RS06115.
- 12-methyl-tridecanoyl-ACP + H+ + Malonyl-[acyl-carrier protein] → 14-methyl-3-oxo-pentadecanoyl-ACP + acyl carrier protein + CO2 in the cytosol. 12-methyl-tridecanoyl-ACPmalonyl-[acyl-carrier-protein] C-acyltransferase (decarboxylating) (EC 2.3.1.41), encoded by BN352_RS04940 and BN352_RS11265.
- 14-methyl-3-oxo-pentadecanoyl-ACP + H+ + NADPH ⇌ 14-methyl-3-hydroxy-pentadecanoyl-ACP + NADP+ in the cytosol. 14-methyl-3-oxo-pentadecanoyl-ACPNADP+ oxidoreductase (EC 1.1.1.100), encoded by BN352_RS05160 or BN352_RS01105 or BN352_RS11510 or BN352_RS05090.
- 14-methyl-trans-pentadec-2-enoyl-ACP + H+ + NADH → 14-methyl-pentadecanoyl-ACP + NAD+ in the cytosol. 14-methyl-trans-pentadec-2-enoyl-ACPNAD+ oxidoreductase (A-specific) (EC 1.3.1.9), encoded by BN352_RS06115.
- 4-methyl-trans-pent-2-enoyl-ACP + H+ + NADH → 4-methyl-pentanoyl-ACP + NAD+ in the cytosol. 4-methyl-trans-pent-2-enoyl-ACPNAD+ oxidoreductase (A-specific) (EC 1.3.1.9), encoded by BN352_RS06115.
- 4-methyl-pentanoyl-ACP + H+ + Malonyl-[acyl-carrier protein] → 6-methyl-3-oxo-heptanoyl-ACP + acyl carrier protein + CO2 in the cytosol. 4-methyl-pentanoyl-ACPmalonyl-[acyl-carrier-protein] C-acyltransferase (decarboxylating) (EC 2.3.1.41), encoded by BN352_RS04940 and BN352_RS11265.
- 6-methyl-3-oxo-heptanoyl-ACP + H+ + NADPH ⇌ 6-methyl-3-hydroxy-heptanoyl-ACP + NADP+ in the cytosol. 6-methyl-3-oxo-heptanoyl-ACPNADP+ oxidoreductase (EC 1.1.1.100), encoded by BN352_RS01105 or BN352_RS05160 or BN352_RS11510 or BN352_RS05090.
- 6-methyl-trans-hept-2-enoyl-ACP + H+ + NADH → 6-methyl-heptanoyl-ACP + NAD+ in the cytosol. 6-methyl-trans-hept-2-enoyl-ACPNAD+ oxidoreductase (A-specific) (EC 1.3.1.9), encoded by BN352_RS06115.
- 6-methyl-heptanoyl-ACP + H+ + Malonyl-[acyl-carrier protein] → 8-methyl-3-oxo-nonanoyl-ACP + acyl carrier protein + CO2 in the cytosol. 6-methyl-heptanoyl-ACPmalonyl-[acyl-carrier-protein] C-acyltransferase (decarboxylating) (EC 2.3.1.41), encoded by BN352_RS11265 and BN352_RS04940.
- 8-methyl-3-oxo-nonanoyl-ACP + H+ + NADPH ⇌ 8-methyl-3-hydroxy-nonanoyl-ACP + NADP+ in the cytosol. 8-methyl-3-oxo-nonanoyl-ACPNADP+ oxidoreductase (EC 1.1.1.100), encoded by BN352_RS05090 or BN352_RS01105 or BN352_RS11510 or BN352_RS05160.
- 8-methyl-trans-non-2-enoyl-ACP + H+ + NADH → 8-methyl-nonanoyl-ACP + NAD+ in the cytosol. 8-methyl-trans-non-2-enoyl-ACPNAD+ oxidoreductase (A-specific) (EC 1.3.1.9), encoded by BN352_RS06115.
- 8-methyl-nonanoyl-ACP + H+ + Malonyl-[acyl-carrier protein] → 10-methyl-3-oxo-undecanoyl-ACP + acyl carrier protein + CO2 in the cytosol. 8-methyl-nonanoyl-ACPmalonyl-[acyl-carrier-protein] C-acyltransferase (decarboxylating) (EC 2.3.1.41), encoded by BN352_RS04940 and BN352_RS11265.
- 10-methyl-3-oxo-undecanoyl-ACP + H+ + NADPH ⇌ 10-methyl-3-hydroxy-undecanoyl-ACP + NADP+ in the cytosol. 10-methyl-3-oxo-undecanoyl-ACPNADP+ oxidoreductase (EC 1.1.1.100), encoded by BN352_RS05090 or BN352_RS01105 or BN352_RS11510 or BN352_RS05160.
- ATP + CoA + tetradecanoate (n-C14:0) → AMP + Diphosphate + Tetradecanoyl-CoA (n-C14:0CoA) in the cytosol. Fatty-Acid- Coenzyme A Ligase (Tetradecanoate) (EC 6.2.1.3), encoded by BN352_RS03075 or BN352_RS05850.
- ATP + CoA + Hexadecanoate (n-C16:0) → AMP + Palmitoyl-CoA (n-C16:0CoA) + Diphosphate in the cytosol. C160 Fatty Acid Activation (EC 6.2.1.3), encoded by BN352_RS05850 or BN352_RS03075.
- ATP + CoA + Hexadecenoate (n-C16:1) ⇌ AMP + Hexadecenoyl-CoA (n-C16:1CoA) + Diphosphate in the cytosol. Fatty-Acid- Coenzyme A Ligase (Hexadecenoate), encoded by BN352_RS03075 or BN352_RS05850.
- ATP + CoA + octadecanoate (n-C18:0) → AMP + Diphosphate + Stearoyl-CoA (n-C18:0CoA) in the cytosol. C180 Fatty Acid Activation (EC 6.2.1.3), encoded by BN352_RS05850 or BN352_RS03075.
- ATP + CoA + octadecenoate (n-C18:1) → AMP + Octadecenoyl-CoA (n-C18:1CoA) + Diphosphate in the cytosol. C181 Fatty Acid Activation (EC 6.2.1.3), encoded by BN352_RS05850 or BN352_RS03075.
- ATP + CoA + Fatty acid (Anteiso-C15:0) ⇌ fa4coa,Anteiso-C15:0 CoA Anteisopentadecanoyl-CoA + AMP + Diphosphate in the cytosol. fatty-acid--CoA ligase (ANTEISO15) (EC 6.2.1.3), encoded by BN352_RS05850 or BN352_RS03075.
- ATP + CoA + Fatty acid (Anteiso-C17:0) ⇌ fa12coa,Anteiso-C17:0 CoA Anteisoheptadecanoyl-CoA + AMP + Diphosphate in the cytosol. fatty-acid--CoA ligase (ANTEISO17) (EC 6.2.1.3), encoded by BN352_RS05850 or BN352_RS03075.
- ATP + CoA + Fatty acid (Iso-C14:0) ⇌ AMP + fa1coa,Iso-C14:0 CoA Isotetradecanoyl-CoA + Diphosphate in the cytosol. fatty-acid--CoA ligase (ISO14) (EC 6.2.1.3), encoded by BN352_RS05850 or BN352_RS03075.
- ATP + CoA + Fatty acid (Iso-C15:0) ⇌ AMP + fa3coa,Iso-C15:0 CoA Isopentadecanoyl-CoA + Diphosphate in the cytosol. fatty-acid--CoA ligase (ISO15) (EC 6.2.1.3), encoded by BN352_RS05850 or BN352_RS03075.
- ATP + CoA + Fatty acid (iso-C16:0) ⇌ AMP + fa6coa,Iso-C16:0 CoA Isohexadecanoyl-CoA + Diphosphate in the cytosol. fatty-acid--CoA ligase (ISO16) (EC 6.2.1.3), encoded by BN352_RS03075 or BN352_RS05850.
- ATP + CoA + Fatty acid (Iso-C17:0) ⇌ AMP + fa11coa, Iso-C17:0 CoA Isoheptadecanoyl-CoA + Diphosphate in the cytosol. fatty-acid--CoA ligase (ISO17) (EC 6.2.1.3), encoded by BN352_RS03075 or BN352_RS05850.
- Acetyl-ACP + H+ + Malonyl-[acyl-carrier protein] → acyl carrier protein + Acetoacetyl-ACP + CO2 in the cytosol. beta-ketoacyl-ACP synthase (EC 2.3.1.41), encoded by BN352_RS11265 and BN352_RS04940.
- Acetoacetyl-ACP + H+ + NADPH ⇌ (3R)-3-Hydroxyacyl-[acyl-carrier protein] + NADP+ in the cytosol. 3-oxoacyl-[acyl-carrier-protein] reductase (n-C4:0) (EC 1.1.1.100), encoded by BN352_RS05090 or BN352_RS05160 or BN352_RS01105 or BN352_RS11510.
- (3R)-3-Hydroxyacyl-[acyl-carrier protein] → But-2-enoyl-[acyl-carrier protein] + H2O in the cytosol. 3-hydroxyacyl-[acyl-carrier-protein] dehydratase (n-C4:0) (EC 4.2.1.59), no gene assigned.
- But-2-enoyl-[acyl-carrier protein] + H+ + NADH → Butyryl-ACP (n-C4:0ACP) + NAD+ in the cytosol. enoyl-[acyl-carrier-protein] reductase (NADH) (n-C4:0) (EC 1.3.1.9), encoded by BN352_RS06115.
- Butyryl-ACP (n-C4:0ACP) + H+ + Malonyl-[acyl-carrier protein] → 3-Oxohexanoyl-[acyl-carrier protein] + acyl carrier protein + CO2 in the cytosol. 3-oxoacyl-[acyl-carrier-protein] synthase (n-C6:0) (EC 2.3.1.41), encoded by BN352_RS04940 and BN352_RS11265.
- 3-Oxohexanoyl-[acyl-carrier protein] + H+ + NADPH ⇌ (R)-3-Hydroxyhexanoyl-[acyl-carrier protein] + NADP+ in the cytosol. 3-oxoacyl-[acyl-carrier-protein] reductase (n-C6:0) (EC 1.1.1.100), encoded by BN352_RS05160 or BN352_RS01105 or BN352_RS11510 or BN352_RS05090.
- (R)-3-Hydroxyhexanoyl-[acyl-carrier protein] → H2O + trans-Hex-2-enoyl-[acyl-carrier protein] in the cytosol. 3-hydroxyacyl-[acyl-carrier-protein] dehydratase (n-C6:0) (EC 4.2.1.59), no gene assigned.
- H+ + NADH + trans-Hex-2-enoyl-[acyl-carrier protein] → Hexanoyl-ACP (n-C6:0ACP) + NAD+ in the cytosol. enoyl-[acyl-carrier-protein] reductase (NADH) (n-C6:0) (EC 1.3.1.9), encoded by BN352_RS06115.
- H+ + Hexanoyl-ACP (n-C6:0ACP) + Malonyl-[acyl-carrier protein] → 3-Oxooctanoyl-[acyl-carrier protein] + acyl carrier protein + CO2 in the cytosol. 3-oxoacyl-[acyl-carrier-protein] synthase (n-C8:0) (EC 2.3.1.41), encoded by BN352_RS11265 and BN352_RS04940.
- 3-Oxooctanoyl-[acyl-carrier protein] + H+ + NADPH ⇌ (R)-3-Hydroxyoctanoyl-[acyl-carrier protein] + NADP+ in the cytosol. 3-oxoacyl-[acyl-carrier-protein] reductase (n-C8:0) (EC 1.1.1.100), encoded by BN352_RS05160 or BN352_RS01105 or BN352_RS11510 or BN352_RS05090.
- (R)-3-Hydroxyoctanoyl-[acyl-carrier protein] → H2O + trans-Oct-2-enoyl-[acyl-carrier protein] in the cytosol. 3-hydroxyacyl-[acyl-carrier-protein] dehydratase (n-C8:0) (EC 4.2.1.59), no gene assigned.
- H+ + NADH + trans-Oct-2-enoyl-[acyl-carrier protein] → NAD+ + Octanoyl-ACP (n-C8:0ACP) in the cytosol. enoyl-[acyl-carrier-protein] reductase (NADH) (n-C8:0) (EC 1.3.1.9), encoded by BN352_RS06115.
- H+ + Malonyl-[acyl-carrier protein] + Octanoyl-ACP (n-C8:0ACP) → 3-Oxodecanoyl-[acyl-carrier protein] + acyl carrier protein + CO2 in the cytosol. 3-oxoacyl-[acyl-carrier-protein] synthase (n-C10:0) (EC 2.3.1.41), encoded by BN352_RS04940 and BN352_RS11265.
- 3-Oxodecanoyl-[acyl-carrier protein] + H+ + NADPH ⇌ (R)-3-Hydroxydecanoyl-[acyl-carrier protein] + NADP+ in the cytosol. 3-oxoacyl-[acyl-carrier-protein] reductase (n-C10:0) (EC 1.1.1.100), encoded by BN352_RS05090 or BN352_RS01105 or BN352_RS11510 or BN352_RS05160.
- (R)-3-Hydroxydecanoyl-[acyl-carrier protein] → H2O + trans-Dec-2-enoyl-[acyl-carrier protein] in the cytosol. 3-hydroxyacyl-[acyl-carrier-protein] dehydratase (n-C10:0) (EC 4.2.1.59), no gene assigned.
- H+ + NADH + trans-Dec-2-enoyl-[acyl-carrier protein] → Decanoyl-ACP (n-C10:0ACP) + NAD+ in the cytosol. enoyl-[acyl-carrier-protein] reductase (NADH) (n-C10:0) (EC 1.3.1.9), encoded by BN352_RS06115.
- Decanoyl-ACP (n-C10:0ACP) + H+ + Malonyl-[acyl-carrier protein] → 3-Oxododecanoyl-[acyl-carrier protein] + acyl carrier protein + CO2 in the cytosol. 3-oxoacyl-[acyl-carrier-protein] synthase (n-C12:0) (EC 2.3.1.41), encoded by BN352_RS04940 and BN352_RS11265.
- 3-Oxododecanoyl-[acyl-carrier protein] + H+ + NADPH ⇌ (R)-3-Hydroxydodecanoyl-[acyl-carrier protein] + NADP+ in the cytosol. 3-oxoacyl-[acyl-carrier-protein] reductase (n-C12:0) (EC 1.1.1.100), encoded by BN352_RS05090 or BN352_RS01105 or BN352_RS05160 or BN352_RS11510.
- (R)-3-Hydroxydodecanoyl-[acyl-carrier protein] → H2O + trans-Dodec-2-enoyl-[acyl-carrier protein] in the cytosol. 3-hydroxyacyl-[acyl-carrier-protein] dehydratase (n-C12:0) (EC 4.2.1.59), no gene assigned.
- H+ + NADH + trans-Dodec-2-enoyl-[acyl-carrier protein] → Dodecanoyl-ACP (n-C12:0ACP) + NAD+ in the cytosol. enoyl-[acyl-carrier-protein] reductase (NADH) (n-C12:0) (EC 1.3.1.9), encoded by BN352_RS06115.
- Dodecanoyl-ACP (n-C12:0ACP) + H+ + Malonyl-[acyl-carrier protein] → 3-Oxotetradecanoyl-[acyl-carrier protein] + acyl carrier protein + CO2 in the cytosol. 3-oxoacyl-[acyl-carrier-protein] synthase (n-C14:0) (EC 2.3.1.41), encoded by BN352_RS04940 and BN352_RS11265.
- 3-Oxotetradecanoyl-[acyl-carrier protein] + H+ + NADPH ⇌ (R)-3-Hydroxytetradecanoyl-[acyl-carrier protein] + NADP+ in the cytosol. 3-oxoacyl-[acyl-carrier-protein] reductase (n-C14:0) (EC 1.1.1.100), encoded by BN352_RS01105 or BN352_RS11510 or BN352_RS05160 or BN352_RS05090.
- (R)-3-Hydroxytetradecanoyl-[acyl-carrier protein] → H2O + trans-Tetradec-2-enoyl-[acyl-carrier protein] in the cytosol. 3-hydroxyacyl-[acyl-carrier-protein] dehydratase (n-C14:0) (EC 4.2.1.59), no gene assigned.
- H+ + NADH + trans-Tetradec-2-enoyl-[acyl-carrier protein] → Myristoyl-ACP (n-C14:0ACP) + NAD+ in the cytosol. enoyl-[acyl-carrier-protein] reductase (NADH) (n-C14:0) (EC 1.3.1.9), encoded by BN352_RS06115.
- H+ + Malonyl-[acyl-carrier protein] + Myristoyl-ACP (n-C14:0ACP) → 3-Oxohexadecanoyl-[acyl-carrier protein] + acyl carrier protein + CO2 in the cytosol. 3-oxoacyl-[acyl-carrier-protein] synthase (n-C16:0) (EC 2.3.1.41), encoded by BN352_RS11265 and BN352_RS04940.
- 3-Oxohexadecanoyl-[acyl-carrier protein] + H+ + NADPH ⇌ R-3-hydroxypalmitoyl-[acyl-carrier protein] + NADP+ in the cytosol. 3-oxoacyl-[acyl-carrier-protein] reductase (n-C16:0) (EC 1.1.1.100), encoded by BN352_RS05090 or BN352_RS01105 or BN352_RS05160 or BN352_RS11510.
- R-3-hydroxypalmitoyl-[acyl-carrier protein] → H2O + trans-Hexadec-2-enoyl-[acyl-carrier protein] in the cytosol. 3-hydroxyacyl-[acyl-carrier-protein] dehydratase (n-C16:0) (EC 4.2.1.59), no gene assigned.
- H+ + NADH + trans-Hexadec-2-enoyl-[acyl-carrier protein] → NAD+ + Palmitoyl-ACP (n-C16:0ACP) in the cytosol. enoyl-[acyl-carrier-protein] reductase (NADH) (n-C16:0) (EC 1.3.1.9), encoded by BN352_RS06115.
- H+ + Malonyl-[acyl-carrier protein] + Palmitoyl-ACP (n-C16:0ACP) → 3-Oxooctadecanoyl-[acyl-carrier protein] + acyl carrier protein + CO2 in the cytosol. 3-oxoacyl-[acyl-carrier-protein] synthase (n-C18:0) (EC 2.3.1.41), encoded by BN352_RS11265 and BN352_RS04940.
- 3-Oxooctadecanoyl-[acyl-carrier protein] + H+ + NADPH ⇌ (R)-3-Hydroxyoctadecanoyl-[acyl-carrier protein] + NADP+ in the cytosol. 3-oxoacyl-[acyl-carrier-protein] reductase (n-C18:0) (EC 1.1.1.100), encoded by BN352_RS01105 or BN352_RS11510 or BN352_RS05160 or BN352_RS05090.
- (R)-3-Hydroxyoctadecanoyl-[acyl-carrier protein] → H2O + trans-octadec-2-enoyl-[acyl-carrier protein] in the cytosol. 3-hydroxyacyl-[acyl-carrier-protein] dehydratase (n-C18:0) (EC 4.2.1.59), no gene assigned.
- H+ + NADH + trans-octadec-2-enoyl-[acyl-carrier protein] → NAD+ + Octadecanoyl-ACP (n-C18:0ACP) in the cytosol. enoyl-[acyl-carrier-protein] reductase (NADH) (n-C18:0) (EC 1.3.1.9), encoded by BN352_RS06115.

Subsystem: Fatty acid synthesis